leukotriene biosynthesis in Cladosiphon okamuranus
Subsystem of cokagem C.okamuranus carotenoid curated, a genome-scale metabolic model of Cladosiphon okamuranus. It holds 5 reactions and 8 genes.

1. arachidonate 5-lipoxygenase (ARACHIDONATE-5-LIPOXYGENASE-RXN)
   oxygen + arachidonate → (5S)-HPETE  (cytosol)
   Genes: (g6085.t1) or (g11424.t1) or (g12029.t2) or (g12029.t1)

2. (6E,8Z,11Z,14Z)-(5S)-5-hydroperoxyicosa-6,8,11,14-tetraenoate dehydratase (RXN-8647)
   (5S)-HPETE → H2O + leukotriene A4  (cytosol)
   Genes: (g6085.t1) or (g11424.t1) or (g12029.t2) or (g12029.t1)

3. leukotriene A-4 hydrolase (LEUKOTRIENE-A4-HYDROLASE-RXN)
   H2O + leukotriene A4 → leukotriene B4  (cytosol)
   Genes: (g17997.t1) or (g9751.t1)

4. leukotriene-C4 synthase (LEUKOTRIENE-C4-SYNTHASE-RXN)
   leukotriene A4 + glutathione → leukotriene-C4  (cytosol)
   Genes: g11177.t1

5. leukotriene-C4 gamma-glutamyl transferase (RXN66-336)
   leukotriene-C4 + a proteinogenic amino acid → an α-(γ-L-glutamyl)-L-amino acid + leukotriene-D4  (cytosol)
   Genes: g8263.t1

Genes: g6085.t1, g11424.t1, g12029.t2, g12029.t1, g17997.t1, g9751.t1, g11177.t1, g8263.t1